Organism: Hortaea werneckii EXF-2000. Proteins placed by automatic annotation (unreviewed entries).

Sub-pathway: 2-hydroxy-3-oxobutyl phosphate from D-ribulose 5-phosphate
Step 1 of 1: 3,4-dihydroxy-2-butanone-4-phosphate synthase (EC 4.1.99.12). Genes: BTJ68_08062 (A0A1Z5T8X3), BTJ68_06444 (A0A1Z5TAT9)
  D-ribulose 5-phosphate = (2S)-2-hydroxy-3-oxobutyl phosphate + formate + H(+) [RHEA:18457]

Sub-pathway: riboflavin from 2-hydroxy-3-oxobutyl phosphate and 5-amino-6-(D-ribitylamino)uracil
Step 1 of 2: 6,7-dimethyl-8-ribityllumazine synthase (EC 2.5.1.78). Genes: BTJ68_08537 (A0A1Z5T5C5), BTJ68_06523 (A0A1Z5T9P3)
  (2S)-2-hydroxy-3-oxobutyl phosphate + 5-amino-6-(D-ribitylamino)uracil = 6,7-dimethyl-8-(1-D-ribityl)lumazine + phosphate + 2 H2O + H(+) [RHEA:26152]

Pathway: riboflavin biosynthesis (cofactor biosynthesis) in Hortaea werneckii EXF-2000.
